# Histidine metabolism - Leishmania panamensis
KEGG pathway lpan00340
Organism: Leishmania panamensis (Eukaryotes > Protists > Euglenozoa > Kinetoplasts)
Projected from a reference pathway through KEGG orthologs, so not all of it need apply to this organism.
Only part of this genome's gene assignments is listed here.
Class: Metabolism > Amino acid metabolism

## Reactions
* Imidazole-4-acetaldehyde => Imidazole-4-acetate. Imidazole-4-acetaldehyde + NAD+ + H2O <=> Imidazole-4-acetate + NADH + H+ (R04065, EC 1.2.1.3). Catalysed by aldehyde dehydrogenase (NAD+): ALDH2 (LPMP_251150).
